One subsystem of Gut microbiome atlas model msp_0346, a genome-scale metabolic model of Lachnoclostridium sp. SNUG30386 / [Clostridium] sp. CAG:43 (metagenomic species pangenome msp_0346): 3 reactions.
The model file names no subsystems; reactions are grouped by the subsystem or pathway that their identifiers have in BiGG, VMH, KEGG or MetaCyc, so a group may be only a fragment of its pathway.

1. rxn07679, EC 4.2.1.17, 4.2.1.74
   H2O + trans-2-Enoyl-OPC8-CoA → 3-Hydroxy-OPC8-CoA  (cytosol)

2. rxn07683, EC 4.2.1.17, 4.2.1.74
   H2O + trans-2-Enoyl-OPC6-CoA → 3-Hydroxy-OPC6-CoA  (cytosol)

3. rxn07687, EC 4.2.1.17, 4.2.1.74
   H2O + trans-2-Enoyl-OPC4-CoA → 3-Hydroxy-OPC4-CoA  (cytosol)

Subsystem: alpha-Linolenic acid metabolism